Coenzyme A biosynthesis in Kytococcus schroeteri

Class: Cofactor biosynthesis. Proteins placed by automatic annotation (unreviewed entries).

Sub-pathway: CoA from (R)-pantothenate
Step 1 of 5: pantothenate kinase (EC 2.7.1.33). Genes: coaA (CYJ76_10290, A0A2I1P8P7)
  (R)-pantothenate + ATP = (R)-4'-phosphopantothenate + ADP + H(+) [RHEA:16373]
Step 3 of 5: phosphopantothenoylcysteine decarboxylase (EC 4.1.1.36); phosphopantothenate--cysteine ligase (CTP) (EC 6.3.2.5). Genes: coaBC (CYJ76_07685, A0A2I1P9X8)
  N-[(R)-4-phosphopantothenoyl]-L-cysteine + H(+) = (R)-4'-phosphopantetheine + CO2 [RHEA:16793]
  (R)-4'-phosphopantothenate + L-cysteine + CTP = N-[(R)-4-phosphopantothenoyl]-L-cysteine + CMP + diphosphate + H(+) [RHEA:19397]
Step 4 of 5: pantetheine-phosphate adenylyltransferase (EC 2.7.7.3). Genes: coaD (CYJ76_04890, A0A2I1PBJ0)
  (R)-4'-phosphopantetheine + ATP + H(+) = 3'-dephospho-CoA + diphosphate [RHEA:19801]
Step 5 of 5: dephospho-CoA kinase (EC 2.7.1.24). Genes: coaE (CYJ76_01135, A0A2I1PE60)
  3'-dephospho-CoA + ATP = ADP + CoA + H(+) [RHEA:18245]
